Organism: Trifolium pratense
Source: MapMan bin assignment (PLAZA 5.0)

Genes assigned to this bin (2):
- TPR.G14074
- TPR.G20372

MapMan bin: Protein modification > lipidation > glycophosphatidylinositol (GPI) anchor addition > GPI transamidase complex > component GAA1
Identifier: 18.3.4.2.5
Parent bin: Protein modification > lipidation > glycophosphatidylinositol (GPI) anchor addition > GPI transamidase complex
